Pathway: RNA polymerase - Macrococcus psychrotolerans
KEGG pathway mpsh03020
Organism: Macrococcus psychrotolerans (Prokaryotes > Bacteria > Bacilli > Macrococcus)
Projected from a reference pathway through KEGG orthologs, so not all of it need apply to this organism.
Only part of this genome's gene assignments is listed here.
Class: Genetic Information Processing > Transcription

Genes:
QA539_01240: DNA-directed RNA polymerase subunit alpha [K03040; EC 2.7.7.6]
rpoB (QA539_10035): (GenBank) DNA-directed RNA polymerase subunit beta [K03043; EC 2.7.7.6]
rpoC (QA539_10030): (GenBank) DNA-directed RNA polymerase subunit beta' [K03046; EC 2.7.7.6]
rpoE (QA539_09590): DNA-directed RNA polymerase subunit delta [K03048]
rpoZ (QA539_04395): (GenBank) DNA-directed RNA polymerase subunit omega [K03060; EC 2.7.7.6]
